Alpha-ribazole biosynthesis in Devosia enhydra

Class: Nucleoside biosynthesis. Proteins placed by automatic annotation (unreviewed entries).

Sub-pathway: alpha-ribazole from 5,6-dimethylbenzimidazole
Step 1 of 2: nicotinate-nucleotide--dimethylbenzimidazole phosphoribosyltransferase (EC 2.4.2.21). Genes: cobT (SAMN02983003_2991, A0A1K2I0U2)
  5,6-dimethylbenzimidazole + nicotinate beta-D-ribonucleotide = alpha-ribazole 5'-phosphate + nicotinate + H(+) [RHEA:11196]
